Urea degradation in Priestia megaterium QM B1551

Class: Nitrogen metabolism. Proteins placed by automatic annotation (unreviewed entries).

Sub-pathway: CO(2) and NH(3) from urea (urease route)
Step 1 of 1: urease (EC 3.5.1.5). Genes: ureC (BMQ_2960, D5DW18), ureB (BMQ_2961, D5DW19), ureA (BMQ_2962, D5DW20)
  urea + 2 H2O + H(+) = hydrogencarbonate + 2 NH4(+) [RHEA:20557]
